D-serine degradation

Organism: Capsicum annuum
Source: CannuumCyc enzyme list, placed on PMN pathways by enzyme name (computationally predicted pathway/genome database)

Identifier: PWY0-1535
Pathway class: D-Amino Acid Degradation
Part of: D-serine metabolism
Linked pathways: D-serine -> serine racemization
Evidence in the reference record: experimental

Reaction steps:
1. D-serine => 2-aminoprop-2-enoate + H2O (RXN-15581)
   enzyme: D-serine ammonia-lyase (pyruvate-forming), encoded by CA01g34120, CA01g34140
2. 2-aminoprop-2-enoate => 2-iminopropanoate (RXN-15124; spontaneous)
3. 2-iminopropanoate + H2O => pyruvate + ammonium (EC 3.5.99.10; RXN-15127; spontaneous)
   enzyme: 2-iminopropanoate deaminase, encoded by CA00g83050

Genes (3): CA01g34120, CA01g34140, CA00g83050
